MapMan bin: Photosynthesis > photophosphorylation > photosystem II > assembly > regulatory protein (Psb28)
Species: Trifolium pratense
Database: MapMan bin assignment (PLAZA 5.0)
Identifier: 1.1.1.3.9
Parent bin: Photosynthesis > photophosphorylation > photosystem II > assembly

Genes assigned to this bin (1):
- TPR.G5919
